ATAD1: predicted functional interactions
Reactome functional interaction network. Organism: Homo sapiens.

ATAD1 has a predicted functional interaction (classifier score) with VDAC1 (0.89).